Organism: Aegilops tauschii subsp. strangulata. Proteins placed by automatic annotation (unreviewed entries).

Sub-pathway: D-glucuronate from myo-inositol
Step 1 of 1: inositol oxygenase (EC 1.13.99.1). Genes: AET7Gv20905100 (A0A453SDA8)
  myo-inositol + O2 = D-glucuronate + H2O + H(+) [RHEA:23696]

Pathway: myo-inositol degradation into D-glucuronate (polyol metabolism) in Aegilops tauschii subsp. strangulata.
